# Carbon fixation pathways in prokaryotes - Haliovirga abyssi
KEGG pathway haby00720
Organism: Haliovirga abyssi (Prokaryotes > Bacteria > Fusobacteriota > Haliovirga)
Genes are placed on KEGG's reference pathway by orthology. The organism may not use every step.
Class: Metabolism > Energy metabolism

Carbon fixation is an important pathway for autotrophs living in various environments. Plants and cyanobacteria fix CO2 as organic compounds using solar energy mainly by the reductive pentose phosphate cycle (also called Calvin cycle, Calvin-Benson cycle, or Calvin-Benson-Bassham cycle). There are, at least, five additional carbon fixation pathways known to exist in autotrophic bacteria and archaea, which differ in reducing compounds, energy source, and oxygen sensitivity of enzymes. (i) The reductive citric acid cycle (Arnon-Buchanan cycle) is found in microaerophiles and anaerobes, such as green sulfur bacteria. In one complete turn of this cycle, four molecules of CO2 are fixed by the enzymes that are sensitive to oxygen, resulting in the production of one molecule of oxaloacetate, which is itself an intermediate of the cycle. (ii) The reductive acetyl-CoA pathway (Wood-Ljungdahl pathway) is found in strictly anaerobic bacteria and archaea (Proteobacteria, Planctomycetes, Spirochaetes, and Euryarchaeota), some of which are methane-forming. A bifunctional enzyme, carbon monoxide dehydrogenase/acetyl-CoA synthase, catalyzes the reactions from CO2 to CO and from CO2 to a methyl group, and then to generate acetyl-CoA. (iii) The 3-hydroxypropionate bicycle is found in some green non-sulphur bacteria of the family Chloroflexaceae. In one complete turn of this bicycle, three molecules of bicarbonate are converted into one molecule of pyruvate. In addition, this bicycle provides the secondary benefit of useful intermediates for biosynthesis: acetyl-CoA, glyoxylate, and succinyl-CoA. (iv) The hydroxypropionate-hydroxybutyrate cycle is found in aerobic Crenarchaeota, Acidianus, Metallosphaera, and Sulfolobales. Some of the intermediates and the carboxylation reactions are the same as in the 3-hydroxypropionate bicycle. One complete turn of this cycle generates two molecules of acetyl-CoA, one of which is reutilized in the the cycle and the other is removed for cell material biosynthesis. (v) The dicarboxylate-hydroxybutyrate cycle was named after its intermediates: succinate (a kind of dicarboxylate) and hydroxybutyrate. This cycle has been found only in Ignicoccus hospitals, a strictly anaerobic hyperthermophilic archaea. Recent genome study suggests that this cycle may exist in Desulfurococcales (to which Ignicoccus belongs) and Thermoproteales (a taxon close to the origin of archaea). The first half of the cycle, from acetyl-CoA to succinate-CoA, corresponds to the reductive citric acid cycle and the latter half of the cycle, from succinate-CoA to two molecules of acetyl-CoA, corresponds to the hydroxypropionate-hydroxybutyrate cycle.

Phosphate acetyltransferase-acetate kinase pathway, acetyl-CoA => acetate (module M00579, complete in this genome):
1) Acetyl-CoA <=> Acetyl phosphate. Acetyl-CoA + Orthophosphate <=> CoA + Acetyl phosphate (R00230, EC 2.3.1.8). Catalysed by phosphate acetyltransferase: HLVA_14590.
2) Acetyl phosphate <=> Acetate. ATP + Acetate <=> ADP + Acetyl phosphate (R00315, EC 2.7.2.1). Catalysed by acetate kinase: ackA (HLVA_14580).

Further reactions:
* Acetyl-CoA => Malonyl-CoA. ATP + Acetyl-CoA + HCO3- <=> ADP + Orthophosphate + Malonyl-CoA (R00742, EC 6.4.1.2). Catalysed by acetyl-CoA carboxylase, biotin carboxylase subunit: HLVA_06250; acetyl-CoA carboxylase carboxyl transferase subunit alpha: accA (HLVA_11320); acetyl-CoA carboxylase carboxyl transferase subunit beta: accD (HLVA_11330); acetyl-CoA carboxylase biotin carboxyl carrier protein: HLVA_06240.
* Fumarate <=> (S)-Malate. (S)-Malate <=> Fumarate + H2O (R01082, EC 4.2.1.2). Catalysed by fumarate hydratase subunit alpha: HLVA_09160; fumarate hydratase subunit beta: fumX (HLVA_09170).
* Acetyl-CoA => Pyruvate. 2 Reduced ferredoxin + Acetyl-CoA + CO2 + 2 H+ <=> 2 Oxidized ferredoxin + Pyruvate + CoA (R01196, EC 1.2.7.1). Catalysed by pyruvate-ferredoxin/flavodoxin oxidoreductase: HLVA_14570.
* Acetyl-CoA => Pyruvate. Pyruvate + CoA + Oxidized flavodoxin <=> Acetyl-CoA + CO2 + Reduced flavodoxin (R10866, EC 1.2.8.1). Catalysed by pyruvate-ferredoxin/flavodoxin oxidoreductase: HLVA_14570.
* Pyruvate => Phosphoenolpyruvate. ATP + Pyruvate + Orthophosphate <=> AMP + Phosphoenolpyruvate + Diphosphate (R00206, EC 2.7.9.1). Catalysed by pyruvate, orthophosphate dikinase: HLVA_02240.
* Isocitrate => cis-Aconitate. Isocitrate <=> cis-Aconitate + H2O (R01900, EC 4.2.1.3). Catalysed by aconitate hydratase 2 / 2-methylisocitrate dehydratase: acnB (HLVA_12400).
* cis-Aconitate => Citrate. Citrate <=> cis-Aconitate + H2O (R01325, EC 4.2.1.3). Catalysed by aconitate hydratase 2 / 2-methylisocitrate dehydratase: acnB.
* 10-Formyltetrahydrofolate => 5,10-Methenyltetrahydrofolate. 5,10-Methenyltetrahydrofolate + H2O <=> 10-Formyltetrahydrofolate + H+ (R01655, EC 3.5.4.9). Catalysed by methylenetetrahydrofolate dehydrogenase (NADP+) / methenyltetrahydrofolate cyclohydrolase: folD (HLVA_08530).
* 5,10-Methenyltetrahydrofolate => 5,10-Methylenetetrahydrofolate. 5,10-Methylenetetrahydrofolate + NADP+ <=> 5,10-Methenyltetrahydrofolate + NADPH (R01220, EC 1.5.1.5). Catalysed by methylenetetrahydrofolate dehydrogenase (NADP+) / methenyltetrahydrofolate cyclohydrolase: folD.

Modules complete in this genome:
* Phosphate acetyltransferase-acetate kinase pathway, acetyl-CoA => acetate (M00579)
